# Folate transport and metabolism - Streptomyces tirandamycinicus
KEGG pathway stir04981
Organism: Streptomyces tirandamycinicus (Prokaryotes > Bacteria > Actinomycetota > Streptomyces)
Derived from the reference map by orthology, which does not show that the pathway is active here.
Class: Organismal Systems > Digestive system

[Genes]
DDW44_12430: 5-formyltetrahydrofolate cyclo-ligase [K01934; EC 6.3.3.2]
glyA (DDW44_18625): serine hydroxymethyltransferase [K00600; EC 2.1.2.1]
DDW44_21010: serine hydroxymethyltransferase [K00600; EC 2.1.2.1]
DDW44_21445: serine hydroxymethyltransferase [K00600; EC 2.1.2.1]
DDW44_24095: homocysteine S-methyltransferase [K00547; EC 2.1.1.10]
metH (DDW44_02315): methionine synthase [K00548; EC 2.1.1.13]
